Pathway: O-Antigen nucleotide sugar biosynthesis - Vibrio europaeus
KEGG pathway veu00541
Organism: Vibrio europaeus (Prokaryotes > Bacteria > other Gammaproteobacteria > Vibrio)
Projected from a reference pathway through KEGG orthologs, so not all of it need apply to this organism.
Class: Metabolism > Glycan biosynthesis and metabolism

ADP-LDmanHep biosynthesis, sedoheptulose-7P => ADP-LDmanHep (module M00064, complete in this genome):
1) Sedoheptulose 7-phosphate <=> D-glycero-beta-D-manno-Heptose 7-phosphate (R05645, EC 5.3.1.28). Catalysed by D-sedoheptulose 7-phosphate isomerase: lpcA (IXK98_20540).
2) D-glycero-beta-D-manno-Heptose 7-phosphate => D-glycero-beta-D-manno-Heptose 1,7-bisphosphate. ATP + D-glycero-beta-D-manno-Heptose 7-phosphate <=> ADP + D-glycero-beta-D-manno-Heptose 1,7-bisphosphate (R05646, EC 2.7.1.167). Catalysed by D-beta-D-heptose 7-phosphate kinase / D-beta-D-heptose 1-phosphate adenosyltransferase: hldE (IXK98_21445).
3) D-glycero-beta-D-manno-Heptose 1,7-bisphosphate => D-glycero-beta-D-manno-Heptose 1-phosphate. D-glycero-beta-D-manno-Heptose 1,7-bisphosphate + H2O <=> D-glycero-beta-D-manno-Heptose 1-phosphate + Orthophosphate (R05647, EC 3.1.3.82). Catalysed by D-glycero-D-manno-heptose 1,7-bisphosphate phosphatase: gmhB (IXK98_20485).
4) D-glycero-beta-D-manno-Heptose 1-phosphate => ADP-D-glycero-beta-D-manno-heptose. ATP + D-glycero-beta-D-manno-Heptose 1-phosphate <=> Diphosphate + ADP-D-glycero-beta-D-manno-heptose (R05644, EC 2.7.7.70). Catalysed by D-beta-D-heptose 7-phosphate kinase / D-beta-D-heptose 1-phosphate adenosyltransferase: hldE.
5) ADP-D-glycero-beta-D-manno-heptose <=> ADP-L-glycero-beta-D-manno-heptose (R05176, EC 5.1.3.20). Catalysed by ADP-L-glycero-D-manno-heptose 6-epimerase: rfaD (IXK98_09350).

CMP-KDO biosynthesis, ribulose-5P => CMP-KDO (module M00063, complete in this genome):
1) D-Ribulose 5-phosphate <=> D-Arabinose 5-phosphate. D-Arabinose 5-phosphate <=> D-Ribulose 5-phosphate (R01530, EC 5.3.1.13). Catalysed by arabinose-5-phosphate isomerase: IXK98_07185, IXK98_10205.
2) D-Arabinose 5-phosphate => 3-Deoxy-D-manno-octulosonate 8-phosphate. 3-Deoxy-D-manno-octulosonate 8-phosphate + Orthophosphate <=> Phosphoenolpyruvate + D-Arabinose 5-phosphate + H2O (R03254, EC 2.5.1.55). Catalysed by 2-dehydro-3-deoxyphosphooctonate aldolase (KDO 8-P synthase): kdsA (IXK98_07230), kdsA (IXK98_19865).
3) 3-Deoxy-D-manno-octulosonate 8-phosphate => 3-Deoxy-D-manno-octulosonate. 3-Deoxy-D-manno-octulosonate 8-phosphate + H2O <=> 3-Deoxy-D-manno-octulosonate + Orthophosphate (R03350, EC 3.1.3.45). Catalysed by 3-deoxy-D-manno-octulosonate 8-phosphate phosphatase (KDO 8-P phosphatase): kdsC (IXK98_10200).
4) 3-Deoxy-D-manno-octulosonate => CMP-3-deoxy-D-manno-octulosonate. CTP + 3-Deoxy-D-manno-octulosonate <=> Diphosphate + CMP-3-deoxy-D-manno-octulosonate (R03351, EC 2.7.7.38). Catalysed by 3-deoxy-manno-octulosonate cytidylyltransferase (CMP-KDO synthetase): kdsB (IXK98_07225), kdsB (IXK98_18380).

dTDP-L-Rha biosynthesis, Glc-1P => dTDP-L-Rha (module M00793, complete in this genome):
1) D-Glucose 1-phosphate => dTDP-glucose. dTTP + D-Glucose 1-phosphate <=> Diphosphate + dTDP-glucose (R02328, EC 2.7.7.24). Catalysed by glucose-1-phosphate thymidylyltransferase: rfbA (IXK98_09315).
2) dTDP-glucose => dTDP-4-oxo-6-deoxy-D-glucose. dTDP-glucose <=> dTDP-4-oxo-6-deoxy-D-glucose + H2O (R06513, EC 4.2.1.46). Catalysed by dTDP-glucose 4,6-dehydratase: rfbB (IXK98_09320).
3) dTDP-4-oxo-6-deoxy-D-glucose <=> dTDP-4-dehydro-beta-L-rhamnose (R06514, EC 5.1.3.13). Catalysed by dTDP-4-dehydrorhamnose 3,5-epimerase: rfbC (IXK98_09305).
4) dTDP-4-dehydro-beta-L-rhamnose => dTDP-L-rhamnose. dTDP-L-rhamnose + NADP+ <=> dTDP-4-dehydro-beta-L-rhamnose + NADPH + H+ (R02777, EC 1.1.1.133). Catalysed by dTDP-4-dehydrorhamnose reductase: rfbD (IXK98_09310).

UDP-ManNAc3NAcA biosynthesis, UDP-GlcNAc => UDP-ManNAc3NAcA (module M01035, partly present):
1) UDP-N-acetyl-alpha-D-glucosamine => UDP-N-acetyl-2-amino-2-deoxy-D-glucuronate. UDP-N-acetyl-alpha-D-glucosamine + 2 NAD+ + H2O <=> UDP-N-acetyl-2-amino-2-deoxy-D-glucuronate + 2 NADH + 2 H+ (R00421, EC 1.1.1.136). Catalysed by UDP-N-acetyl-D-glucosamine/UDP-N-acetyl-D-galactosamine dehydrogenase: tviB (IXK98_09360).
2) UDP-N-acetyl-2-amino-2-deoxy-D-glucuronate => UDP-2-acetamido-2-deoxy-alpha-D-ribo-hex-3-uluronate. UDP-N-acetyl-2-amino-2-deoxy-D-glucuronate + NAD+ <=> UDP-2-acetamido-2-deoxy-alpha-D-ribo-hex-3-uluronate + NADH + H+ (R10140, EC 1.1.1.335). Catalysed by UDP-N-acetyl-2-amino-2-deoxyglucuronate dehydrogenase: IXK98_09355.
3) UDP-2-acetamido-2-deoxy-alpha-D-ribo-hex-3-uluronate => UDP-2-acetamido-3-amino-2,3-dideoxy-alpha-D-glucuronate. UDP-2-acetamido-2-deoxy-alpha-D-ribo-hex-3-uluronate + L-Glutamate <=> UDP-2-acetamido-3-amino-2,3-dideoxy-alpha-D-glucuronate + 2-Oxoglutarate (R10141, EC 2.6.1.98). Catalysed by UDP-2-acetamido-2-deoxy-ribo-hexuluronate aminotransferase: IXK98_09370.
4) UDP-2-acetamido-3-amino-2,3-dideoxy-alpha-D-glucuronate => UDP-2,3-diacetamido-2,3-dideoxy-alpha-D-glucuronate. Acetyl-CoA + UDP-2-acetamido-3-amino-2,3-dideoxy-alpha-D-glucuronate <=> CoA + UDP-2,3-diacetamido-2,3-dideoxy-alpha-D-glucuronate (R10100, EC 2.3.1.201). Catalysed by UDP-2-acetamido-3-amino-2,3-dideoxy-glucuronate N-acetyltransferase: IXK98_09365.
5) UDP-2,3-diacetamido-2,3-dideoxy-alpha-D-glucuronate => UDP-2,3-diacetamido-2,3-dideoxy-alpha-D-mannuronate. Reaction R09600. No gene is listed for this step.

GDP-DDmanHep biosynthesis, sedoheptulose-7P => GDP-DDmanHep (module M01028, partly present):
1) Sedoheptulose 7-phosphate <=> D-glycero-alpha-D-manno-Heptose 7-phosphate (R09769, EC 5.3.1.28). Catalysed by D-sedoheptulose 7-phosphate isomerase: lpcA.
2) D-glycero-alpha-D-manno-Heptose 7-phosphate => D-glycero-alpha-D-manno-Heptose 1,7-bisphosphate. Reaction R09770. No gene is listed for this step.
3) D-glycero-alpha-D-manno-Heptose 1,7-bisphosphate => D-glycero-alpha-D-manno-Heptose 1-phosphate. D-glycero-alpha-D-manno-Heptose 1,7-bisphosphate + H2O <=> D-glycero-alpha-D-manno-Heptose 1-phosphate + Orthophosphate (R09771, EC 3.1.3.83). Catalysed by D-glycero-D-manno-heptose 1,7-bisphosphate phosphatase: gmhB.
4) D-glycero-alpha-D-manno-Heptose 1-phosphate => GDP-D-glycero-alpha-D-manno-heptose. Reaction R09772. No gene is listed for this step.

Further reactions:
* UDP-N-acetyl-alpha-D-glucosamine => UDP-2-acetamido-2,6-dideoxy-beta-L-arabino-hexos-4-ulose. UDP-N-acetyl-alpha-D-glucosamine <=> UDP-2-acetamido-2,6-dideoxy-beta-L-arabino-hexos-4-ulose + H2O (R09697, EC 4.2.1.115). Catalysed by UDP-N-acetylglucosamine 4,6-dehydratase: pseB (IXK98_09380).
* UDP-N-acetyl-alpha-D-glucosamine => UDP-2-acetamido-4-dehydro-2,6-dideoxyglucose. UDP-N-acetyl-alpha-D-glucosamine <=> UDP-2-acetamido-4-dehydro-2,6-dideoxyglucose + H2O (R10266, EC 4.2.1.135). Catalysed by UDP-N-acetylglucosamine 4,6-dehydratase: IXK98_09485.
* UDP-glucose => UDP-glucuronate. UDP-glucose + H2O + 2 NAD+ <=> UDP-glucuronate + 2 NADH + 2 H+ (R00286, EC 1.1.1.22). Catalysed by UDPglucose 6-dehydrogenase: IXK98_09535.
* N-Acetyl-D-mannosamine => N-Acetyl-D-mannosamine 6-phosphate. ATP + N-Acetyl-D-mannosamine <=> ADP + N-Acetyl-D-mannosamine 6-phosphate (R02705, EC 2.7.1.60). Catalysed by N-acylmannosamine kinase: IXK98_05295.
* Pseudaminic acid => CMP-pseudaminic acid. Pseudaminic acid + CTP <=> CMP-pseudaminic acid + Diphosphate (R09843, EC 2.7.7.81). Catalysed by pseudaminic acid cytidylyltransferase: pseF (IXK98_09390).
* UDP-N-acetyl-D-galactosamine => UDP-N-acetyl-D-galactosaminuronic acid. UDP-N-acetyl-D-galactosamine + 2 NAD+ + H2O <=> UDP-N-acetyl-D-galactosaminuronic acid + 2 NADH + 2 H+ (R06894, EC 1.1.1.-). Catalysed by UDP-N-acetyl-D-glucosamine/UDP-N-acetyl-D-galactosamine dehydrogenase: tviB.
* N-Acetylneuraminate => N-Acetyl-D-mannosamine. N-Acetylneuraminate <=> N-Acetyl-D-mannosamine + Pyruvate (R01811, EC 4.1.3.3). Catalysed by N-acetylneuraminate lyase: IXK98_05320.
* D-Glucose 1-phosphate <=> UDP-glucose. UTP + D-Glucose 1-phosphate <=> Diphosphate + UDP-glucose (R00289, EC 2.7.7.9). Catalysed by UTP--glucose-1-phosphate uridylyltransferase: galU (IXK98_22230).
* N-Acetyl-alpha-D-glucosamine 1-phosphate => UDP-N-acetyl-alpha-D-glucosamine. UTP + N-Acetyl-alpha-D-glucosamine 1-phosphate <=> Diphosphate + UDP-N-acetyl-alpha-D-glucosamine (R00416, EC 2.7.7.23). Catalysed by bifunctional UDP-N-acetylglucosamine pyrophosphorylase / glucosamine-1-phosphate N-acetyltransferase: glmU (IXK98_08600).

Compounds on the reference map, across all species:
UDP-glucose; UDP-N-acetyl-alpha-D-glucosamine; GDP-mannose; D-Glucose 1-phosphate; CMP-N-acetylneuraminate; UDP-glucuronate; D-Ribulose 5-phosphate; UDP-N-acetyl-D-galactosamine; N-Acetylneuraminate; D-Mannose 6-phosphate; GDP-L-fucose; CDP-glucose; D-Mannose 1-phosphate; N-Acetyl-D-mannosamine; dTDP-4-dehydro-beta-L-rhamnose; dTDP-glucose; Ferricytochrome b5; Ferrocytochrome b5; D-Arabinose 5-phosphate; UDP-N-acetyl-D-mannosamine; 3-Deoxy-D-manno-octulosonate; CDP-4-dehydro-6-deoxy-D-glucose; GDP-4-dehydro-6-deoxy-D-mannose; CDP-abequose; UDP-L-rhamnose; UDP-L-iduronate; GDP-6-deoxy-D-talose; GDP-6-deoxy-D-mannose; dTDP-6-deoxy-beta-L-talose; dTDP-L-rhamnose; N-Glycoloyl-neuraminate; CDP-3,6-dideoxy-D-glucose; CDP-3,6-dideoxy-D-mannose; CMP-N-glycoloylneuraminate; UDP-4-dehydro-6-deoxy-D-glucose; CMP-3-deoxy-D-manno-octulosonate; N-Acetyl-D-mannosamine 6-phosphate; dTDP-4-amino-4,6-dideoxy-D-glucose; CDP-4-dehydro-3,6-dideoxy-D-glucose; dTDP-4-amino-4,6-dideoxy-D-galactose; 3-Deoxy-D-manno-octulosonate 8-phosphate; N-Acetyl-alpha-D-glucosamine 1-phosphate; UDP-N-acetyl-2-amino-2-deoxy-D-glucuronate; UDP-2-acetamido-4-dehydro-2,6-dideoxyglucose; UDP-2-acetamido-4-amino-2,4,6-trideoxy-alpha-D-glucose; Sedoheptulose 7-phosphate; dTDP-4-acetamido-4,6-dideoxy-D-glucose; UDP-N-acetyl-D-mannosaminouronate; N-Acetylneuraminate 9-phosphate; ADP-D-glycero-beta-D-manno-heptose; ADP-L-glycero-beta-D-manno-heptose; dTDP-D-fucose; D-glycero-beta-D-manno-Heptose 7-phosphate; D-glycero-beta-D-manno-Heptose 1-phosphate; D-glycero-beta-D-manno-Heptose 1,7-bisphosphate; dTDP-4-oxo-6-deoxy-D-glucose; dTDP-3-oxo-6-deoxy-D-glucose; dTDP-3-amino-3,6-dideoxy-D-glucose; UDP-N-acetyl-D-galactosaminuronic acid; UDP-L-Ara4N; UDP-L-Ara4FN; UDP-L-Ara4O; Undecaprenyl phosphate alpha-L-Ara4FN; Undecaprenyl phosphate alpha-L-Ara4N; CDP-4-dehydro-3,6-dideoxy-D-glucose epimer; CDP-ascarylose; UDP-4-keto-rhamnose; UDP-2,3-diacetamido-2,3-dideoxy-alpha-D-glucuronate; UDP-2,3-diacetamido-2,3-dideoxy-alpha-D-mannuronate; UDP-2-acetamido-2,6-dideoxy-beta-L-arabino-hexos-4-ulose; D-glycero-alpha-D-manno-Heptose 7-phosphate; D-glycero-alpha-D-manno-Heptose 1,7-bisphosphate; D-glycero-alpha-D-manno-Heptose 1-phosphate; GDP-D-glycero-alpha-D-manno-heptose; dTDP-3-amino-3,6-dideoxy-alpha-D-galactopyranose; dTDP-3-dehydro-6-deoxy-alpha-D-galactopyranose; UDP-4-amino-4,6-dideoxy-N-acetyl-beta-L-altrosamine; UDP-2,4-bis(acetamido)-2,4,6-trideoxy-beta-L-altropyranose; 2,4-Bis(acetamido)-2,4,6-trideoxy-beta-L-altropyranose; Pseudaminic acid; CMP-pseudaminic acid; dTDP-3-acetamido-3,6-dideoxy-alpha-D-galactopyranose; UDP-N,N'-diacetylbacillosamine; UDP-2-acetamido-3-amino-2,3-dideoxy-alpha-D-glucuronate; UDP-2-acetamido-2-deoxy-alpha-D-ribo-hex-3-uluronate; dTDP-4-acetamido-4,6-dideoxy-alpha-D-galactose; N,N'-Diacetyllegionaminate; CMP-N,N'-diacetyllegionaminate; 2,4-Diacetamido-2,4,6-trideoxy-D-mannopyranose; GDP-4-dehydro-3,6-dideoxy-alpha-D-mannose; GDP-beta-L-colitose; GDP-4-amino-4,6-dideoxy-alpha-D-mannose; GDP-4-acetamido-4,6-dideoxy-alpha-D-mannose; dTDP-alpha-D-fucofuranose; UDP-2-acetamido-2,6-dideoxy-beta-L-talose; UDP-2-acetamido-2,6-dideoxy-beta-L-lyxo-4-hexulose; UDP-N-acetyl-beta-L-fucosamine; 3-Deoxy-D-glycero-D-galacto-non-2-ulopyranosonate; 3-Deoxy-D-glycero-D-galacto-non-2-ulopyranosonate 9-phosphate; CMP-3-deoxy-D-glycero-D-galacto-non-2-ulopyranosonate; UDP-2-acetamido-2-deoxy-alpha-D-galacturonamide; UDP-2,3-dideoxy-2-acetamido-3-acetamidino-alpha-D-mannuronic acid; UDP-2-acetamido-4-(D-alanylamino)-2,4,6-trideoxy-alpha-D-glucopyranose; UDP-2-acetamido-4-(D-alanylamino)-2,4,6-trideoxy-alpha-D-mannopyranose; 2-Acetamido-4-(D-alanylamino)-2,4,6-trideoxy-D-mannopyranose; 5-N-Acetyl-7-N-(D-alanyl)-legionaminic acid; CMP-5-N-acetyl-7-N-(D-alanyl)-legionaminic acid; UDP-2,4-diacetamido-2,4,6-trideoxy-beta-L-idose; UDP-2,4-diacetamido-2,4,6-trideoxy-beta-L-gulose; 2,4-Diacetamido-2,4,6-trideoxy-beta-L-gulose; 5,7-Diacetamido-3,5,7,9-tetradeoxy-L-glycero-D-galacto-non-2-ulosonic acid; CMP-5,7-diacetamido-3,5,7,9-tetradeoxy-L-glycero-D-galacto-non-2-ulosonic acid; dTDP-3-acetamido-3,6-dideoxy-alpha-D-glucose; UDP-2-acetamido-2,6-dideoxy-alpha-D-galactose; UDP-2-acetamido-2,6-dideoxy-alpha-D-glucose; UDP-2,6-dideoxy-2-acetamidino-beta-L-galactose; UDP-4-amino-4,6-dideoxy-N-acetyl-beta-L-idosamine; GDP-N-formyl-alpha-D-perosamine; UDP-2-acetamido-4-amino-2,4,6-trideoxy-D-galactose; UDP-2-acetamido-2-deoxy-L-altruronic acid; UDP-N-acetyl-alpha-D-xylosamine; UDP-yelosamine

Modules complete in this genome:
* CMP-KDO biosynthesis, ribulose-5P => CMP-KDO (M00063)
* ADP-LDmanHep biosynthesis, sedoheptulose-7P => ADP-LDmanHep (M00064)
* dTDP-L-Rha biosynthesis, Glc-1P => dTDP-L-Rha (M00793)

Related pathways:
* Pentose phosphate pathway; Fructose and mannose metabolism; Amino sugar and nucleotide sugar metabolism; Lipopolysaccharide biosynthesis
